A KEGG organism pathway
Organism: Desulfuromonas sp. DDH964 (Prokaryotes > Bacteria > Thermodesulfobacteriota > Desulfuromonas)
Derived from the reference map by orthology, which does not show that the pathway is active here.

Genes
- DBW_2811: NAD-dependent DNA ligase [K01972; EC 6.5.1.2]
- DBW_1296: replicative DNA helicase [K02314; EC 5.6.2.3]
- DBW_3259: DNA primase [K02316; EC 2.7.7.101]
- DBW_0995: DNA polymerase I [K02335; EC 2.7.7.7]
- DBW_1530: DNA polymerase III subunit alpha [K02337; EC 2.7.7.7]
- DBW_0002: DNA polymerase III subunit beta [K02338; EC 2.7.7.7]
- holC (DBW_1713): DNA polymerase III subunit chi [K02339; EC 2.7.7.7]
- DBW_1652: DNA polymerase III subunit delta [K02340; EC 2.7.7.7]
- DBW_1630: DNA polymerase III subunit delta' [K02341; EC 2.7.7.7]
- DBW_2993: 3'-to-5' exonuclease [K02342; EC 2.7.7.7]
- DBW_0541: DNA polymerase III subunits gamma and tau [K02343; EC 2.7.7.7]
- DBW_0318: ssDNA-binding protein [K03111]
- DBW_0932: ssDNA-binding protein [K03111]
- DBW_0700: ribonuclease H [K03469; EC 3.1.26.4]
- DBW_1962: DNA polymerase I [K03469; EC 3.1.26.4]
- DBW_2817: ribonuclease HII [K03470; EC 3.1.26.4]

The pathway described above: DNA replication - Desulfuromonas sp. DDH964
KEGG pathway deu03030
Class: Genetic Information Processing > Replication and repair
